Organism: Ferrovibrio terrae K5, genome GCF_007197755.1 (Alphaproteobacteria); 10 of 11 orthologous groups of one pathway present.

- MurA, UDP-N-acetylglucosamine enolpyruvyl transferase (COG0766; EC 2.5.1.7): FNB15_RS05330 (WP_144067715.1, 426 aa)
  phosphoenolpyruvate + UDP-N-acetyl-alpha-D-glucosamine = UDP-N-acetyl-3-O-(1-carboxyvinyl)-alpha-D-glucosamine + phosphate
- MurB, UDP-N-acetylmuramate dehydrogenase (COG0812; 1.3.1.98): FNB15_RS13315 (WP_144069168.1, 309 aa)
  UDP-N-acetyl-alpha-D-muramate + NADP(+) = UDP-N-acetyl-3-O-(1-carboxyvinyl)-alpha-D-glucosamine + NADPH + H(+)
- MurC, UDP-N-acetylmuramate-alanine ligase (COG0773; EC 6.3.2.8): FNB15_RS13310 (WP_144069167.1, 477 aa)
  UDP-N-acetyl-alpha-D-muramate + L-alanine + ATP = UDP-N-acetyl-alpha-D-muramoyl-L-alanine + ADP + phosphate + H(+)
- MurD, UDP-N-acetylmuramoylalanine-D-glutamate ligase (COG0771; EC 6.3.2.9): FNB15_RS13295 (WP_144069164.1, 461 aa)
  UDP-N-acetyl-alpha-D-muramoyl-L-alanine + D-glutamate + ATP = UDP-N-acetyl-alpha-D-muramoyl-L-alanyl-D-glutamate + ADP + phosphate + H(+)
- MurE, UDP-N-acetylmuramyl tripeptide synthase (COG0769; EC 6.3.2.13): FNB15_RS13280 (WP_246068684.1, 496 aa)
  UDP-N-acetyl-alpha-D-muramoyl-L-alanyl-D-glutamate + meso-2,6-diaminopimelate + ATP = UDP-N-acetyl-alpha-D-muramoyl-L-alanyl-gamma-D-glutamyl-meso-2,6-diaminopimelate + ADP + phosphate + H(+)
- MurF, UDP-N-acetylmuramyl pentapeptide synthase (COG0770; EC 6.3.2.10): FNB15_RS13285 (WP_144069162.1, 475 aa)
  UDP-N-acetyl-alpha-D-muramoyl-L-alanyl-gamma-D-glutamyl-L-lysine + D-alanyl-D-alanine + ATP = UDP-N-acetyl-alpha-D-muramoyl-L-alanyl-gamma-D-glutamyl-L-lysyl-D-alanyl-D-alanine + ADP + phosphate + H(+)
- Rfe, UDP-N-acetylmuramyl pentapeptide phosphotransferase/UDP-N-acetylglucosamine-1-phosphate transferase (COG0472; EC 2.7.8.13): FNB15_RS09260 (WP_144068423.1, 344 aa), FNB15_RS13290 (WP_144069163.1, 361 aa)
  UDP-N-acetyl-alpha-D-muramoyl-L-alanyl-gamma-D-glutamyl-L-lysyl-D-alanyl-D-alanine + di-trans,octa-cis-undecaprenyl phosphate = Mur2Ac(oyl-L-Ala-gamma-D-Glu-L-Lys-D-Ala-D-Ala)-di-trans,octa-cis-undecaprenyl diphosphate + UMP
- MurG, UDP-N-acetylglucosamine:LPS N-acetylglucosamine transferase (COG0707; EC 2.4.1.227): FNB15_RS13305 (WP_144069166.1, 391 aa)
  Mur2Ac(oyl-L-Ala-gamma-D-Glu-L-Lys-D-Ala-D-Ala)-di-trans,octa-cis-undecaprenyl diphosphate + UDP-N-acetyl-alpha-D-glucosamine = beta-D-GlcNAc-(1->4)-Mur2Ac(oyl-L-Ala-gamma-D-Glu-L-Lys-D-Ala-D-Ala)-di-trans,octa-cis-undecaprenyl diphosphate + UDP + H(+)
- DdlA, D-alanine-D-alanine ligase (COG1181; EC 6.3.2.4): FNB15_RS07510 (WP_221932759.1, 395 aa), FNB15_RS13320 (WP_144069169.1, 304 aa)
  2 D-alanine + ATP = D-alanyl-D-alanine + ADP + phosphate + H(+)
- Alr, Alanine racemase (COG0787; EC 5.1.1.1): FNB15_RS14590 (WP_144069408.1, 378 aa)
  L-alanine = D-alanine
Not found in this genome: MurI (COG0796)

Pathway or system: Mureine biosynthesis.
